Protein modification > methylation > glutamate O-carboxy-methyltransferase
Olea europaea, MapMan bin assignment (PLAZA 5.0)

Identifier: 18.10.1
Parent bin: Protein modification > methylation

Genes assigned to this bin (1):
- Oeu048537.1
